LPS lipid A biosynthesis in Methylobacterium radiodurans

Class: Bacterial outer membrane biogenesis. Proteins placed by automatic annotation (unreviewed entries).

Member: glucosamine-1-phosphate N-acetyltransferase (EC 2.3.1.157); UDP-N-acetylglucosamine diphosphorylase (EC 2.7.7.23). Genes: glmU (DK427_17810, A0A2U8VU82)
  alpha-D-glucosamine 1-phosphate + acetyl-CoA = N-acetyl-alpha-D-glucosamine 1-phosphate + CoA + H(+) [RHEA:13725]
  N-acetyl-alpha-D-glucosamine 1-phosphate + UTP + H(+) = UDP-N-acetyl-alpha-D-glucosamine + diphosphate [RHEA:13509]
Member: UDP-3-O-(3-hydroxymyristoyl)glucosamine N-acyltransferase (EC 2.3.1.191). Genes: lpxD (DK427_11315, A0A2U8W0F3)
  a UDP-3-O-[(3R)-3-hydroxyacyl]-alpha-D-glucosamine + a (3R)-hydroxyacyl-[ACP] = a UDP-2-N,3-O-bis[(3R)-3-hydroxyacyl]-alpha-D-glucosamine + holo-[ACP] + H(+) [RHEA:53836]
Member: lipid-A-disaccharide synthase (EC 2.4.1.182). Genes: lpxB (DK427_11335, A0A2U8VRY4)
  a lipid X + a UDP-2-N,3-O-bis[(3R)-3-hydroxyacyl]-alpha-D-glucosamine = a lipid A disaccharide + UDP + H(+) [RHEA:67828]
